TCA cycle in Arcobacter anaerophilus IR 1
Subsystem of EMBL GEMs Arcobacter anaerophilus IR 1, a genome-scale metabolic model of Arcobacter anaerophilus IR 1. It holds 4 reactions and 6 genes.
The model file names no subsystems; reactions are grouped by the subsystem or pathway that their identifiers have in BiGG, VMH, KEGG or MetaCyc, so a group may be only a fragment of its pathway.

1. Pyruvate carboxylase (PC), EC 6.4.1.1
   ATP + Bicarbonate + Pyruvate => ADP + H+ + Oxaloacetate + Phosphate  (cytosol)
   Genes: WP_044416237.1 or (WP_044414845.1 and WP_044416237.1)

2. Pyruvate dehydrogenase (dihydrolipoamide dehydrogenase) reversible (PDHcr), EC 1.8.1.4
   NAD+ + Dihydrolipoamide => H+ + NADH + Lipoamide  (cytosol)

3. FRD5, EC 1.3.99.1
   Fumarate + Menaquinol 6 => Succinate + Menaquinone 6  (cytosol)
   Genes: WP_044416443.1 and WP_044417298.1 and WP_044417302.1

4. MDH4, EC 1.1.99.16
   L-Malate + Menaquinone 6 => Oxaloacetate + Menaquinol 6  (cytosol)
   Genes: WP_044415957.1